MapMan bin: Cell cycle organisation > mitosis and meiosis > metaphase to anaphase transition > Anaphase-Promoting Complex/Cyclosome (APC/C)-dependent ubiquitination
Species: Brachypodium distachyon
Database: MapMan bin assignment (PLAZA 5.0)
Identifier: 13.3.3.1
Parent bin: Cell cycle organisation > mitosis and meiosis > metaphase to anaphase transition
Child terms with annotated genes: Cell cycle organisation > mitosis and meiosis > metaphase to anaphase transition > Anaphase-Promoting Complex/Cyclosome (APC/C)-dependent ubiquitination > APC/C E3 ubiquitin protein ligase complex (11); Cell cycle organisation > mitosis and meiosis > metaphase to anaphase transition > Anaphase-Promoting Complex/Cyclosome (APC/C)-dependent ubiquitination > E2 ubiquitin-conjugating protein (1); Cell cycle organisation > mitosis and meiosis > metaphase to anaphase transition > Anaphase-Promoting Complex/Cyclosome (APC/C)-dependent ubiquitination > activator protein (FZR) (2); Cell cycle organisation > mitosis and meiosis > metaphase to anaphase transition > Anaphase-Promoting Complex/Cyclosome (APC/C)-dependent ubiquitination > activator protein (CDC20) (4); Cell cycle organisation > mitosis and meiosis > metaphase to anaphase transition > Anaphase-Promoting Complex/Cyclosome (APC/C)-dependent ubiquitination > regulatory protein (OSD1/UVI4) (2)

Cell cycle organisation > mitosis and meiosis > metaphase to anaphase transition > Anaphase-Promoting Complex/Cyclosome (APC/C)-dependent ubiquitination > APC/C E3 ubiquitin protein ligase complex (11):
LOC100831489, LOC100823875, LOC100827551, LOC100840206, LOC100826301, LOC100846817, Bradi1g64722, LOC100823881, LOC100825517, LOC100845705, LOC100823965

Cell cycle organisation > mitosis and meiosis > metaphase to anaphase transition > Anaphase-Promoting Complex/Cyclosome (APC/C)-dependent ubiquitination > E2 ubiquitin-conjugating protein (1):
LOC100835833

Cell cycle organisation > mitosis and meiosis > metaphase to anaphase transition > Anaphase-Promoting Complex/Cyclosome (APC/C)-dependent ubiquitination > activator protein (FZR) (2):
- LOC100839038 (protein FIZZY-RELATED 2)
- LOC100839910 (protein FIZZY-RELATED 3)

Cell cycle organisation > mitosis and meiosis > metaphase to anaphase transition > Anaphase-Promoting Complex/Cyclosome (APC/C)-dependent ubiquitination > activator protein (CDC20) (4):
- LOC100829744 (cell division cycle 20.2, cofactor of APC complex)
- LOC100843300 (cell division cycle 20.2, cofactor of APC complex)
- LOC100835337 (cell division cycle 20.2, cofactor of APC complex)
- LOC100831204 (cell division cycle 20.2, cofactor of APC complex)

Cell cycle organisation > mitosis and meiosis > metaphase to anaphase transition > Anaphase-Promoting Complex/Cyclosome (APC/C)-dependent ubiquitination > regulatory protein (OSD1/UVI4) (2):
LOC100824111, LOC100836002
